Pyrimidine metabolism in Paraburkholderia sacchari LMG 19450
Subsystem of EMBL GEMs Paraburkholderia sacchari LMG 19450, a genome-scale metabolic model of Paraburkholderia sacchari LMG 19450. It holds 3 reactions and 2 genes.
The model file names no subsystems; reactions are grouped by the subsystem or pathway that their identifiers have in BiGG, VMH, KEGG or MetaCyc, so a group may be only a fragment of its pathway.

1. DCTP deaminase (DCTPD2), EC 3.5.4.13
   CTP + H+ + H2O -> Ammonium + UTP  (cytosol)
   Genes: WP_035527390.1

2. Nucleoside-triphosphatase (UTP) (NTP7), EC 3.6.1.5
   H2O + UTP -> H+ + Phosphate + UDP  (cytosol)
   Genes: WP_035534313.1

3. ITP:cytidine 5'-phosphotransferase (ITCY), EC 2.7.1.48
   Cytidine + ITP -> CMP + H+ + IDP  (cytosol)